Fatty Acid Metabolism in Chryseolinea serpens DSM 24574
Subsystem of EMBL GEMs Chryseolinea serpens DSM 24574, a genome-scale metabolic model of Chryseolinea serpens DSM 24574. It holds 3 reactions and 1 gene.
The model file names no subsystems; reactions are grouped by the subsystem or pathway that their identifiers have in BiGG, VMH, KEGG or MetaCyc, so a group may be only a fragment of its pathway.

- Decanoate (n-C10:0) + 3 H+ + Malonyl-CoA + 2 NADPH → CO2 + CoA + Dodecanoate (n-C12:0) + H2O + 2 NADP+ in the cytosol. Fatty acid synthase  n C120 (EC 2.3.1.85), no gene assigned.
- H2O + Phosphatidyl 1D myo inositol → 1,2-Diacyl-sn-glycerol (dihexadecanoyl, n-C16:0) + H+ + 1D-myo-Inositol 1-phosphate in the cytosol. PLCD, encoded by WP_073131270.1.
- H2O + Phosphatidylethanolamine (dihexadecanoyl, n-C16:0) → 2-Acyl-sn-glycero-3-phosphoethanolamine (n-C16:0) + H+ + Hexadecanoate (n-C16:0) in the cytosol. PLIPA1E160 (EC 3.1.1.32), no gene assigned.